# Carbohydrate metabolism > gluconeogenesis > cytosolic fructose-1,6-bisphosphatase

Organism: Populus trichocarpa
Source: MapMan bin assignment (PLAZA 5.0)

Genes assigned to this bin (2):
- LOC7467822 (fructose-1,6-bisphosphatase, cytosolic)
- LOC7492465 (fructose-1,6-bisphosphatase, cytosolic)

Identifier: 3.10.3
Parent bin: Carbohydrate metabolism > gluconeogenesis
